Urate degradation in Oncorhynchus kisutch

Class: Purine metabolism. Proteins placed by automatic annotation (unreviewed entries).

Sub-pathway: (S)-allantoin from urate
Step 1 of 3: factor independent urate hydroxylase (EC 1.7.3.3). Genes: uox (A0A8C7LCG3)
  urate + O2 + H2O = 5-hydroxyisourate + H2O2 [RHEA:21368]
Step 3 of 3: 2-oxo-4-hydroxy-4-carboxy-5-ureidoimidazoline decarboxylase (EC 4.1.1.97). Genes: urad (A0A8C7H1E4)
  5-hydroxy-2-oxo-4-ureido-2,5-dihydro-1H-imidazole-5-carboxylate + H(+) = (S)-allantoin + CO2 [RHEA:26301]
